LINC00469
Organism: Homo sapiens
Evidence: text mining, prediction, high-throughput screens or automatic expansion of pathway diagrams; not curated as such by hand
Identifier: Q8N7U9
Protein name: Putative uncharacterized protein encoded by LINC00469

Text-mined or predicted regulation:
- Transcription factors without a cited paper, each regulates transcription of LINC00469: CEBPA, CTCF, E2F1, EGR1, ESR1, ETS1, FOXA1, GATA3, HNF4A, MITF, PRDM14, SOX2, STAT1, TAL1, TFAP2C [PAZAR, DoRothEA confidence D]